Tetrahydrofolate interconversion in Methyloversatilis universalis FAM5

Class: One-carbon metabolism. Proteins placed by automatic annotation (unreviewed entries).

Member: glycine hydroxymethyltransferase (EC 2.1.2.1). Genes: glyA (METUNv1_00582, F5R8M6)
  (6R)-5,10-methylene-5,6,7,8-tetrahydrofolate + glycine + H2O = (6S)-5,6,7,8-tetrahydrofolate + L-serine [RHEA:15481]
Member: methylenetetrahydrofolate reductase (NADH) (EC 1.5.1.54); methylenetetrahydrofolate reductase [NAD(P)H] (EC 1.5.1.20). Genes: METUNv1_03478 (F5RG83)
  (6S)-5-methyl-5,6,7,8-tetrahydrofolate + NAD(+) = (6R)-5,10-methylene-5,6,7,8-tetrahydrofolate + NADH + H(+) [RHEA:19821]
Member: formate--tetrahydrofolate ligase (EC 6.3.4.3). Genes: fhs (METUNv1_00587, F5R8N1)
  (6S)-5,6,7,8-tetrahydrofolate + formate + ATP = (6R)-10-formyltetrahydrofolate + ADP + phosphate [RHEA:20221]
